MapMan bin: Carbohydrate metabolism > starch metabolism > biosynthesis > starch synthase activities > amylose biosynthesis regulatory scaffold protein
Species: Zostera marina
Database: MapMan bin assignment (PLAZA 5.0)
Identifier: 3.2.2.4.7
Parent bin: Carbohydrate metabolism > starch metabolism > biosynthesis > starch synthase activities

Genes assigned to this bin (1):
- Zosma03g32150
